Organism: Granulicella arctica. Proteins placed by automatic annotation (unreviewed entries).

Sub-pathway: D-glyceraldehyde 3-phosphate and glycerone phosphate from D-tagatose 6-phosphate
Step 2 of 2: tagatose-bisphosphate aldolase (EC 4.1.2.40). Genes: HDF17_001998 (A0A7Y9TT62)
  D-tagatofuranose 1,6-bisphosphate = D-glyceraldehyde 3-phosphate + dihydroxyacetone phosphate [RHEA:22948]

Pathway: D-tagatose 6-phosphate degradation (carbohydrate metabolism) in Granulicella arctica.
